Organism: Bacillus yapensis. Proteins placed by automatic annotation (unreviewed entries).

Other members. Genes: EKG37_15400 (A0A431W0V4)

Pathway: Fe-Mo cofactor biosynthesis (cofactor biosynthesis) in Bacillus yapensis.
